MapMan bin: External stimuli response > salinity > gibberellin-abscisic acid signalling pathways crosstalk > transcription factor (DELLA)
Species: Arabidopsis thaliana
Database: MapMan bin assignment (MapMan store resource 532)
Identifier: 26.6.2.1
Parent bin: External stimuli response > salinity > gibberellin-abscisic acid signalling pathways crosstalk

Genes assigned to this bin (5):
RGL3, RGL1, GAI, RGA1, RGL2
